7-cyano-7-deazaguanine biosynthesis in Capnocytophaga cynodegmi

Class: Purine metabolism. Proteins placed by automatic annotation (unreviewed entries).

Member: 6-carboxytetrahydropterin synthase (EC 4.1.2.50). Genes: CCYN2B_50156 (A0A0B7HHT3)
  7,8-dihydroneopterin 3'-triphosphate + H2O = 6-carboxy-5,6,7,8-tetrahydropterin + triphosphate + acetaldehyde + 2 H(+) [RHEA:27966]
Member: 7-carboxy-7-deazaguanine synthase (EC 4.3.99.3). Genes: queE (CCYN2B_320069, A0A0B7HFI4)
  6-carboxy-5,6,7,8-tetrahydropterin + H(+) = 7-carboxy-7-carbaguanine + NH4(+) [RHEA:27974]
